Phospholipid biosynthesis in SAR86 cluster bacterium

Genome GCA_023703515.1 (Gammaproteobacteria); 1 of 8 orthologous groups present.

- PlsC, 1-acyl-sn-glycerol-3-phosphate acyltransferase (COG0204; EC 2.3.1.51): M9B40_04000 (URQ62895.1, 298 aa)
  a 1-acyl-sn-glycero-3-phosphate + an acyl-CoA = a 1,2-diacyl-sn-glycero-3-phosphate + CoA
Not found in this genome: PlsB (COG2937), CdsA (COG0575), Cls (COG1502), Psd (COG0688), PgsA (COG0558), PgpA (COG1267), PgpB (COG0671)
